L-alanine degradation via dehydrogenase pathway in Streptomyces subrutilus

Class: Amino-acid degradation. Proteins placed by automatic annotation (unreviewed entries).

Sub-pathway: NH(3) and pyruvate from L-alanine
Step 1 of 1: alanine dehydrogenase (EC 1.4.1.1). Genes: BGK67_08420 (A0A1E5PPA2), ald (CP968_25740, A0A5P2UQ27)
  L-alanine + NAD(+) + H2O = pyruvate + NH4(+) + NADH + H(+) [RHEA:18405]
